Sulfur metabolism in Bacillus novalis FJAT 14227
Subsystem of EMBL GEMs Bacillus novalis FJAT 14227, a genome-scale metabolic model of Bacillus novalis FJAT 14227. It holds 4 reactions and 4 genes.
The model file names no subsystems; reactions are grouped by the subsystem or pathway that their identifiers have in BiGG, VMH, KEGG or MetaCyc, so a group may be only a fragment of its pathway.

1. Adenosine 5'-phosphosulfate reductase;, EC 1.8.4.10
   Adenosine 5'-phosphosulfate + Reduced thioredoxin → AMP + 2 H+ + Sulfite + Oxidized thioredoxin  (cytosol)
   Genes: WP_066086476.1

2. FMNH2 dependent monooxygenase
   Reduced FMN + O2 + Taurine → Aminoacetaldehyde + FMN + H+ + H2O + Sulfite  (cytosol)
   Genes: WP_066089798.1

3. Aminoacetaldehyde oxidation
   Aminoacetaldehyde + H2O + NAD+ → Glycine + 2 H+ + NADH  (cytosol)
   Genes: WP_066092766.1

4. Sulfite reductase (cytochrome) periplasmic
   8 H+ + Sulfite + 6 Periplasmic cytochromes c type - reduced → 3 H2O + Hydrogen sulfide + 6 Periplasmic cytochromes c type oxidized  (periplasm)
   Genes: WP_066090989.1